NAD(+) biosynthesis in Maribacter algarum (ex Zhang et al. 2020)

Class: Cofactor biosynthesis. Proteins placed by automatic annotation (unreviewed entries).

Sub-pathway: quinolinate from L-kynurenine
Step 1 of 3: kynurenine 3-monooxygenase (EC 1.14.13.9). Genes: kmo (FEE95_15925, A0A5S3PNW5)
  L-kynurenine + NADPH + O2 + H(+) = 3-hydroxy-L-kynurenine + NADP(+) + H2O [RHEA:20545]
Step 2 of 3: kynureninase (EC 3.7.1.3). Genes: kynU (FEE95_15970, A0A5S3PR33)
  L-kynurenine + H2O = anthranilate + L-alanine + H(+) [RHEA:16813]
  3-hydroxy-L-kynurenine + H2O = 3-hydroxyanthranilate + L-alanine + H(+) [RHEA:25143]
Step 3 of 3: 3-hydroxyanthranilate 3,4-dioxygenase (EC 1.13.11.6). Genes: nbaC (FEE95_07100, A0A5S3PW03)
  3-hydroxyanthranilate + O2 = (2Z,4Z)-2-amino-3-carboxymuconate 6-semialdehyde [RHEA:17953]

Sub-pathway: nicotinate D-ribonucleotide from quinolinate
Step 1 of 1: nicotinate-nucleotide diphosphorylase (carboxylating) (EC 2.4.2.19). Genes: nadC (FEE95_17270, A0A5S3PHI7)
  nicotinate beta-D-ribonucleotide + CO2 + diphosphate = quinolinate + 5-phospho-alpha-D-ribose 1-diphosphate + 2 H(+) [RHEA:12733]

Sub-pathway: deamido-NAD(+) from nicotinate D-ribonucleotide
Step 1 of 1: nicotinate-nucleotide adenylyltransferase (EC 2.7.7.18). Genes: nadD (FEE95_04635, A0A5S3PWW0)
  nicotinate beta-D-ribonucleotide + ATP + H(+) = deamido-NAD(+) + diphosphate [RHEA:22860]

Sub-pathway: NAD(+) from deamido-NAD(+) (ammonia route)
Step 1 of 1: NAD(+) synthase (EC 6.3.1.5). Genes: nadE (FEE95_16465, A0A5S3PP16)
  deamido-NAD(+) + NH4(+) + ATP = AMP + diphosphate + NAD(+) + H(+) [RHEA:21188]
